alpha-Linolenic acid metabolism - Aspergillus puulaauensis
KEGG pathway apuu00592
Organism: Aspergillus puulaauensis (Eukaryotes > Fungi > Ascomycetes > Eurotiomycetes)
Genes are placed on KEGG's reference pathway by orthology. The organism may not use every step.
Class: Metabolism > Lipid metabolism

[Reactions]
  OPC8-CoA => trans-2-Enoyl-OPC8-CoA. OPC8-CoA + FAD <=> trans-2-Enoyl-OPC8-CoA + FADH2 (R07888, EC 1.3.3.6). Catalysed by acyl-CoA oxidase: POX1 (APUU_70147A).
  3-Oxo-OPC8-CoA => OPC6-CoA. OPC6-CoA + Acetyl-CoA <=> CoA + 3-Oxo-OPC8-CoA (R07891, EC 2.3.1.16). Catalysed by acetyl-CoA acyltransferase 1: APUU_40343A, POT1 (APUU_41017A), APUU_41078A.
  OPC6-CoA => trans-2-Enoyl-OPC6-CoA. OPC6-CoA + FAD <=> trans-2-Enoyl-OPC6-CoA + FADH2 (R07892, EC 1.3.3.6). Catalysed by acyl-CoA oxidase: POX1.
  3-Oxo-OPC6-CoA => OPC4-CoA. OPC4-CoA + Acetyl-CoA <=> CoA + 3-Oxo-OPC6-CoA (R07895, EC 2.3.1.16). Catalysed by acetyl-CoA acyltransferase 1: APUU_40343A, POT1, APUU_41078A.
  OPC4-CoA => trans-2-Enoyl-OPC4-CoA. OPC4-CoA + FAD <=> trans-2-Enoyl-OPC4-CoA + FADH2 (R07896, EC 1.3.3.6). Catalysed by acyl-CoA oxidase: POX1.
  3-Oxo-OPC4-CoA => (+)-7-Isojasmonic acid CoA. (+)-7-Isojasmonic acid CoA + Acetyl-CoA <=> CoA + 3-Oxo-OPC4-CoA (R07899, EC 2.3.1.16). Catalysed by acetyl-CoA acyltransferase 1: APUU_40343A, POT1, APUU_41078A.
  Phosphatidylcholine => (9Z,12Z,15Z)-Octadecatrienoic acid. Phosphatidylcholine + H2O <=> 1-Acyl-sn-glycero-3-phosphocholine + (9Z,12Z,15Z)-Octadecatrienoic acid (R07859, EC 3.1.1.4). Catalysed by TAG lipase / steryl ester hydrolase / phospholipase A2 / LPA acyltransferase: APUU_21402A; cytosolic phospholipase A2: APUU_51149S.
